One subsystem of AGORA2 Porphyromonas asaccharolytica PR426713P I, a genome-scale metabolic model of Porphyromonas asaccharolytica PR426713P I, version 2.01: 12 reactions and 12 genes.
Reactions are grouped by the subsystem they have in other AGORA2 strains.

reaction | equation | compartment | EC | gene rule | PMID
1-Pyrroline-4-hydroxy-2-carboxylate aminohydrolase (decyclizing) | 1-Pyrroline-4-hydroxy-2-carboxylate + H2O + H+ <-> 2,5-Dioxopentanoate + Ammonium | cytoplasm | 3.5.4.22 | HMPREF9294_RS01245 | -
5-Aminopentanoate:lipoate oxidoreductase (cyclizing) | 5-Aminopentanoate + Lipoate <-> dihydrolipoate + H+ + D-proline | cytoplasm | 1.4.1.12, 1.21.4.1 | WP_004331049.1 | -
5-deoxyadenosine nuclosidase | 5-Deoxyadenosine + H2O -> 5-deoxyribose + Adenine | cytoplasm | - | - | -
N-acetylornithine carbamoyltransferase | N(2)-acetyl-L-ornithine + Carbamoyl phosphate -> N-Acetyl-L-citrulline + phosphate | cytoplasm | 2.1.3.9 | WP_044244267.1 or HMPREF9294_RS01365 | -
L-Arginine:glycine amidinotransferase | 4-Aminobutanoate + L-arginine <-> 4-Guanidinobutanoate + Ornithine | cytoplasm | - | HMPREF9294_RS01945 | -
arginine decarboxylase | L-arginine + H+ -> agmatinium(2+) + CO2 | cytoplasm | 4.1.1.19 | WP_004331580.1 | -
Agmantine deiminase | agmatinium(2+) + H2O -> N-Carbamoylputrescine + Ammonium | cytoplasm | 3.5.3.12 | HMPREF9294_RS07875 | -
Creatinine iminohydrolase | creatinine + H2O + H+ <-> N-Methylhydantoin + Ammonium | cytoplasm | - | HMPREF9294_RS05675 | -
gamma-glutamyl-gamma aminobutyric acid dehydrogenase | gamma-glutamyl-gamma-butyraldehyde + H2O + NADP+ <-> gamma-glutamyl-gamma aminobutyric acid + 2 H+ + NADPH | cytoplasm | 1.2.1.- | HMPREF9294_RS06730 or WP_004331606.1 | -
Gamma-glutamyl-gamma aminobutyric acid dehydrogenase, NAD | gamma-glutamyl-gamma-butyraldehyde + H2O + NAD+ <-> gamma-glutamyl-gamma aminobutyric acid + 2 H+ + NADH | cytoplasm | 1.2.1.- | HMPREF9294_RS06730 or WP_004331606.1 | -
methylthioadenosine nucleosidase | 5-Methylthioadenosine + H2O -> 5-Methylthio-D-ribose + Adenine | cytoplasm | 3.2.2.16 | HMPREF9294_RS07040 and HMPREF9294_RS07040 | -
urease | H2O + 2 H+ + Urea -> CO2 + 2 Ammonium | cytoplasm | 3.5.1.5 | HMPREF9294_RS07870 | -

Subsystem: Arginine and proline metabolism